Organism: Leptonema illini DSM 21528. Proteins placed by automatic annotation (unreviewed entries).

Member: dTDP-4-dehydrorhamnose 3,5-epimerase (EC 5.1.3.13). Genes: Lepil_2875 (H2CD68)
  dTDP-4-dehydro-6-deoxy-alpha-D-glucose = dTDP-4-dehydro-beta-L-rhamnose [RHEA:16969]
Member: dTDP-4-dehydrorhamnose reductase (EC 1.1.1.133). Genes: Lepil_2874 (H2CD67)
  dTDP-beta-L-rhamnose + NADP(+) = dTDP-4-dehydro-beta-L-rhamnose + NADPH + H(+) [RHEA:21796]

Pathway: dTDP-L-rhamnose biosynthesis (carbohydrate biosynthesis) in Leptonema illini DSM 21528.
